MapMan bin: DNA damage response > nucleotide excision repair (NER) > multi-functional TFIIh complex > core module > subunit SSL2/XPB
Species: Ceratophyllum demersum
Database: MapMan bin assignment (PLAZA 5.0)
Identifier: 14.6.3.2.3
Parent bin: DNA damage response > nucleotide excision repair (NER) > multi-functional TFIIh complex > core module

Genes assigned to this bin (1):
- CDE12G0607
